Organism: Chondrus crispus
Source: MapMan bin assignment (Mercator4 X4, Ensembl Plants 39)

Genes assigned to this bin (1):
- CHC_T00009028001 (signal recognition particle SRP54 homolog ffh)

MapMan bin: Protein translocation > chloroplast > thylakoid membrane SRP insertion system > cpSRP54 component
Identifier: 23.1.7.3
Parent bin: Protein translocation > chloroplast > thylakoid membrane SRP insertion system
